Organism: Paenibacillus curdlanolyticus YK9. Proteins placed by automatic annotation (unreviewed entries).

Sub-pathway: L-leucine from 3-methyl-2-oxobutanoate
Step 1 of 4: 2-isopropylmalate synthase (EC 2.3.3.13). Genes: leuA (PaecuDRAFT_1277, E0I6K5)
  3-methyl-2-oxobutanoate + acetyl-CoA + H2O = (2S)-2-isopropylmalate + CoA + H(+) [RHEA:21524]
Step 2 of 4: 3-isopropylmalate dehydratase (EC 4.2.1.33). Genes: leuD (PaecuDRAFT_1970, E0I8L7), leuC (PaecuDRAFT_1971, E0I8L8), leuD (PaecuDRAFT_3210, E0IC21), leuC (PaecuDRAFT_3211, E0IC22)
  (2R,3S)-3-isopropylmalate = (2S)-2-isopropylmalate [RHEA:32287]
Step 3 of 4: 3-isopropylmalate dehydrogenase (EC 1.1.1.85). Genes: leuB (PaecuDRAFT_1272, E0I6K0)
  (2R,3S)-3-isopropylmalate + NAD(+) = 4-methyl-2-oxopentanoate + CO2 + NADH [RHEA:32271]
Step 4 of 4: branched-chain-amino-acid transaminase (EC 2.6.1.42). Genes: PaecuDRAFT_3654 (E0IDF0)
  L-isoleucine + 2-oxoglutarate = (S)-3-methyl-2-oxopentanoate + L-glutamate [RHEA:24801]
  L-leucine + 2-oxoglutarate = 4-methyl-2-oxopentanoate + L-glutamate [RHEA:18321]
  L-valine + 2-oxoglutarate = 3-methyl-2-oxobutanoate + L-glutamate [RHEA:24813]

Not placed at a step:
Other members. Genes: PaecuDRAFT_1490 (E0I766)

Pathway: L-leucine biosynthesis (amino-acid biosynthesis) in Paenibacillus curdlanolyticus YK9.
